Arginine and proline metabolism in unclassified Lachnospiraceae (metagenomic species pangenome msp_0077)
Subsystem of Gut microbiome atlas model msp_0077, a genome-scale metabolic model of unclassified Lachnospiraceae (metagenomic species pangenome msp_0077). It holds 29 reactions.
The model file names no subsystems; reactions are grouped by the subsystem or pathway that their identifiers have in BiGG, VMH, KEGG or MetaCyc, so a group may be only a fragment of its pathway.

1. L-Arginine iminohydrolase (rxn00395), EC 3.5.3.6
   H2O + L-Arginine -> NH3 + Citrulline  (cytosol)

2. L-Arginine,NADPH:oxygen oxidoreductase (nitric-oxide-forming) (rxn14058), EC 1.14.13.39
   3 NADPH + 4 O2 + 2 L-Arginine + 3 H+ <-> 4 H2O + 3 NADP + 2 Citrulline + 2 NO  (cytosol)

3. L-Arginine carboxy-lyase (rxn00405), EC 4.1.1.19
   L-Arginine + H+ -> CO2 + Agmatine  (cytosol)

4. Agmatine amidinohydrolase (rxn00858), EC 3.5.3.11
   H2O + Agmatine -> Urea + Putrescine  (cytosol)

5. Acetyl-CoA:alkane-alpha,omega-diamine N-acetyltransferase (rxn00855), EC 2.3.1.57
   Acetyl-CoA + Putrescine -> CoA + H+ + N-Acetylputrescine  (cytosol)

6. putrescine:2-oxoglutarate aminotransferase (rxn00856), EC 2.6.1.29, 2.6.1.82
   2-Oxoglutarate + Putrescine <-> L-Glutamate + 4-Aminobutanal  (cytosol)

7. ATP:L-glutamate 5-phosphotransferase (rxn00179), EC 2.7.2.11
   ATP + L-Glutamate + H+ <-> ADP + L-Glutamyl 5-phosphate  (cytosol)

8. L-Glutamate-5-semialdehyde:NADP+ 5-oxidoreductase (phosphorylationg) (rxn02373), EC 1.2.1.41
   NADP + Phosphate + L-Glutamate5-semialdehyde <-> NADPH + L-Glutamyl 5-phosphate  (cytosol)

9. Acetyl-CoA:L-glutamate N-acetyltransferase (rxn00192), EC 2.3.1.1
   Acetyl-CoA + L-Glutamate -> CoA + H+ + N-Acetyl-L-glutamate  (cytosol)

10. N2-Acetyl-L-ornithine:L-glutamate N-acetyltransferase (rxn01636), EC 2.3.1.35
   L-Glutamate + N-Acetylornithine <-> Ornithine + N-Acetyl-L-glutamate  (cytosol)

11. L-Ornithine carboxy-lyase (rxn00470), EC 4.1.1.17
   Ornithine + H+ -> CO2 + Putrescine  (cytosol)

12. Carbamoyl-phosphate:L-ornithine carbamoyltransferase (rxn01019), EC 2.1.3.3
   Ornithine + Carbamoylphosphate -> Phosphate + 2 H+ + Citrulline  (cytosol)

13. ATP:N-acetyl-L-glutamate 5-phosphotransferase (rxn01917), EC 2.7.2.8
   ATP + H+ + N-Acetyl-L-glutamate <-> ADP + n-acetylglutamyl-phosphate  (cytosol)

14. N-Acetyl-L-glutamate-5-semialdehyde:NADP+ 5-oxidoreductase (rxn02465), EC 1.2.1.38
   NADP + Phosphate + 2-Acetamido-5-oxopentanoate <-> NADPH + n-acetylglutamyl-phosphate  (cytosol)

15. N2-Acetyl-L-ornithine:2-oxoglutarate aminotransferase (rxn01637), EC 2.6.1.11
   2-Oxoglutarate + N-Acetylornithine <-> L-Glutamate + 2-Acetamido-5-oxopentanoate  (cytosol)

16. 4-Aminobutyraldehyde:NAD+ oxidoreductase (rxn01459), EC 1.2.1.3
   H2O + NADP + 4-Aminobutanal -> NADPH + 2 H+ + GABA  (cytosol)

17. 4-aminobutanal:NAD+ 1-oxidoreductase (rxn01851), EC 1.2.1.19, 1.2.1.3
   H2O + NAD + 4-Aminobutanal -> NADH + 2 H+ + GABA  (cytosol)

18. Agmatine iminohydrolase (rxn01029), EC 3.5.3.12
   H2O + Agmatine -> NH3 + N-Carbamoylputrescine  (cytosol)

19. N-Carbamoylputrescine amidohydrolase (rxn00853), EC 3.5.1.53
   H2O + 2 H+ + N-Carbamoylputrescine -> CO2 + NH3 + Putrescine  (cytosol)

20. L-Proline:NAD+ 5-oxidoreductase (rxn00929), EC 1.5.1.2
   NAD + L-Proline <-> NADH + H+ + 1-Pyrroline-5-carboxylate  (cytosol)

21. L-Proline:NADP+ 5-oxidoreductase (rxn00931), EC 1.5.1.2
   NADP + L-Proline <-> NADPH + H+ + 1-Pyrroline-5-carboxylate  (cytosol)

22. Creatinine amidohydrolase (rxn01374), EC 3.5.2.10
   H2O + Creatinine -> Creatine  (cytosol)

23. D-Proline:oxygen oxidoreductase (deaminating) (rxn02071), EC 1.4.3.3
   O2 + D-Proline -> H2O2 + 1-Pyrroline-2-carboxylate  (cytosol)

24. Creatinine iminohydrolase (rxn02090), EC 3.5.4.21
   H2O + H+ + Creatinine -> NH3 + N-Methylhydantoin  (cytosol)

25. trans-4-Hydroxy-L-proline:NAD+ 5-oxidoreductase (rxn02356), EC 1.5.1.2, 1.5.1.12
   NAD + trans-4-Hydroxy-L-proline <-> NADH + H+ + 3-Hydroxy-L-1-pyrroline-5-carboxylate  (cytosol)

26. trans-4-Hydroxy-L-proline:NADP+ 5-oxidoreductase (rxn02358), EC 1.5.1.2, 1.5.1.12
   NADP + trans-4-Hydroxy-L-proline <-> NADPH + H+ + 3-Hydroxy-L-1-pyrroline-5-carboxylate  (cytosol)

27. N2-succinyl-L-arginine iminohydrolase (decarboxylating) (rxn02927), EC 2.6.1.69, 3.5.3.23
   2 H2O + 2 H+ + N2-Succinyl-L-arginine -> CO2 + 2 NH3 + N2-Succinyl-L-ornithine  (cytosol)

28. cis-4-Hydroxy-D-proline:oxygen oxidoreductase (deaminating) (rxn02946), EC 1.4.3.3
   O2 + cis-4-Hydroxy-D-proline -> H2O2 + 1-Pyrroline-4-hydroxy-2-carboxylate  (cytosol)

29. N4-Acetylaminobutanal:NAD+ oxidoreductase (rxn03423), EC 1.2.1.3
   H2O + NAD + N4-Acetylaminobutanal -> NADH + 2 H+ + 4-Acetamidobutanoate  (cytosol)